# Nutrient uptake > transition metal homeostasis > transport > ferric cation-chelator transporter (YSL)

Organism: Glycine max
Source: MapMan bin assignment (MapMan store resource 533)

Genes assigned to this bin (17):
glyma.05g101600, glyma.09g127600, glyma.09g281500, LOC100782700, LOC100785643, LOC100791307, LOC100791835, LOC100795669, LOC100797196, LOC100799897, LOC100800013, LOC100803306, LOC100807763, LOC100810191, LOC100814953, LOC100820417, YSL1

Identifier: 25.4.4.8
Parent bin: Nutrient uptake > transition metal homeostasis > transport
